Peptidoglycan biosynthesis in Dictyoglomus turgidum DSM 6724

Class: Cell wall biogenesis. Proteins placed by automatic annotation (unreviewed entries).

Member: D-alanine--D-alanine ligase (EC 6.3.2.4). Genes: ddl (Dtur_0952, B8E1A5)
  2 D-alanine + ATP = D-alanyl-D-alanine + ADP + phosphate + H(+) [RHEA:11224]
Member: UDP-N-acetylmuramate dehydrogenase (EC 1.3.1.98). Genes: murB (Dtur_1245, B8E323)
  UDP-N-acetyl-alpha-D-muramate + NADP(+) = UDP-N-acetyl-3-O-(1-carboxyvinyl)-alpha-D-glucosamine + NADPH + H(+) [RHEA:12248]
Member: glutamate racemase (EC 5.1.1.3). Genes: murI (Dtur_1349, B8E0H8)
  L-glutamate = D-glutamate [RHEA:12813]
Member: UDP-N-acetylmuramoyl-L-alanine--D-glutamate ligase (EC 6.3.2.9). Genes: murD (Dtur_1249, B8E327)
  UDP-N-acetyl-alpha-D-muramoyl-L-alanine + D-glutamate + ATP = UDP-N-acetyl-alpha-D-muramoyl-L-alanyl-D-glutamate + ADP + phosphate + H(+) [RHEA:16429]
Member: UDP-N-acetylglucosamine 1-carboxyvinyltransferase (EC 2.5.1.7). Genes: murA (Dtur_0812, B8E010)
  phosphoenolpyruvate + UDP-N-acetyl-alpha-D-glucosamine = UDP-N-acetyl-3-O-(1-carboxyvinyl)-alpha-D-glucosamine + phosphate [RHEA:18681]
Member: UDP-N-acetylmuramoyl-L-alanyl-D-glutamate--2,6-diaminopimelate ligase (EC 6.3.2.13). Genes: murE (Dtur_1252, B8E330)
  UDP-N-acetyl-alpha-D-muramoyl-L-alanyl-D-glutamate + meso-2,6-diaminopimelate + ATP = UDP-N-acetyl-alpha-D-muramoyl-L-alanyl-gamma-D-glutamyl-meso-2,6-diaminopimelate + ADP + phosphate + H(+) [RHEA:23676]
Member: peptidoglycan glycosyltransferase (EC 2.4.99.28). Genes: rodA (Dtur_1234, B8E312)
  [GlcNAc-(1->4)-Mur2Ac(oyl-L-Ala-gamma-D-Glu-L-Lys-D-Ala-D-Ala)](n)-di-trans,octa-cis-undecaprenyl diphosphate + beta-D-GlcNAc-(1->4)-Mur2Ac(oyl-L-Ala-gamma-D-Glu-L-Lys-D-Ala-D-Ala)-di-trans,octa-cis-undecaprenyl diphosphate = [GlcNAc-(1->4)-Mur2Ac(oyl-L-Ala-gamma-D-Glu-L-Lys-D-Ala-D-Ala)](n+1)-di-trans,octa-cis-undecaprenyl diphosphate + di-trans,octa-cis-undecaprenyl diphosphate + H(+) [RHEA:23708]
Member: UDP-N-acetylmuramoyl-tripeptide--D-alanyl-D-alanine ligase (EC 6.3.2.10). Genes: murF (Dtur_1251, B8E329)
  D-alanyl-D-alanine + UDP-N-acetyl-alpha-D-muramoyl-L-alanyl-gamma-D-glutamyl-meso-2,6-diaminopimelate + ATP = UDP-N-acetyl-alpha-D-muramoyl-L-alanyl-gamma-D-glutamyl-meso-2,6-diaminopimeloyl-D-alanyl-D-alanine + ADP + phosphate + H(+) [RHEA:28374]
Member: lipid II isoglutaminyl synthase (glutamine-hydrolyzing) (EC 6.3.5.13); glutaminase (EC 3.5.1.2). Genes: gatD (Dtur_0012, B8DYH1)
  beta-D-GlcNAc-(1->4)-Mur2Ac(oyl-L-Ala-gamma-D-Glu-L-Lys-D-Ala-D-Ala)-di-trans,octa-cis-undecaprenyl diphosphate + L-glutamine + ATP + H2O = beta-D-GlcNAc-(1->4)-Mur2Ac(oyl-L-Ala-D-isoglutaminyl-L-Lys-D-Ala-D-Ala)-di-trans,octa-cis-undecaprenyl diphosphate + L-glutamate + ADP + phosphate + H(+) [RHEA:57928]
  L-glutamine + H2O = L-glutamate + NH4(+) [RHEA:15889]
Member: lipid II isoglutaminyl synthase (glutamine-hydrolyzing) (EC 6.3.5.13). Genes: murT (Dtur_0013, B8DYH2)
  beta-D-GlcNAc-(1->4)-Mur2Ac(oyl-L-Ala-gamma-D-Glu-L-Lys-D-Ala-D-Ala)-di-trans,octa-cis-undecaprenyl diphosphate + L-glutamine + ATP + H2O = beta-D-GlcNAc-(1->4)-Mur2Ac(oyl-L-Ala-D-isoglutaminyl-L-Lys-D-Ala-D-Ala)-di-trans,octa-cis-undecaprenyl diphosphate + L-glutamate + ADP + phosphate + H(+) [RHEA:57928]
  beta-D-GlcNAc-(1->4)-Mur2Ac(oyl-L-Ala-gamma-D-Glu-L-Lys-D-Ala-D-Ala)-di-trans,octa-cis-undecaprenyl diphosphate + ATP = beta-D-GlcNAc-(1->4)-Mur2Ac(oyl-L-Ala-gamma-D-O-P-Glu-L-Lys-D-Ala-D-Ala)-di-trans,octa-cis-undecaprenyl diphosphate + ADP [RHEA:59488]
  beta-D-GlcNAc-(1->4)-Mur2Ac(oyl-L-Ala-gamma-D-O-P-Glu-L-Lys-D-Ala-D-Ala)-di-trans,octa-cis-undecaprenyl diphosphate + NH4(+) = beta-D-GlcNAc-(1->4)-Mur2Ac(oyl-L-Ala-D-isoglutaminyl-L-Lys-D-Ala-D-Ala)-di-trans,octa-cis-undecaprenyl diphosphate + phosphate + H(+) [RHEA:57932]
Other members. Genes: murJ (Dtur_0565, B8DZC2)
